Thyroid hormone biosynthesis in Sciurus vulgaris

Class: Hormone biosynthesis. Proteins placed by automatic annotation (unreviewed entries).

Member: NAD(P)H oxidase (H2O2-forming) (EC 1.6.3.1). Genes: DUOX2 (A0A8D2AIU4)
  NADPH + O2 + H(+) = H2O2 + NADP(+) [RHEA:11260]
  NADH + O2 + H(+) = H2O2 + NAD(+) [RHEA:11264]
Member: NAD(P)H oxidase (H2O2-forming) (EC 1.6.3.1). Genes: DUOX1 (A0A8D2AKY6)
  NADH + O2 + H(+) = H2O2 + NAD(+) [RHEA:11264]
  NADPH + O2 + H(+) = H2O2 + NADP(+) [RHEA:11260]
Member: iodide peroxidase (EC 1.11.1.8). Genes: TPO (A0A8D2JRS9)
  [thyroglobulin]-3-iodo-L-tyrosine + iodide + H2O2 + H(+) = [thyroglobulin]-3,5-diiodo-L-tyrosine + 2 H2O [RHEA:48960]
  2 iodide + H2O2 + 2 H(+) = diiodine + 2 H2O [RHEA:23336]
  [thyroglobulin]-L-tyrosine + iodide + H2O2 + H(+) = [thyroglobulin]-3-iodo-L-tyrosine + 2 H2O [RHEA:48956]
  2 [thyroglobulin]-3,5-diiodo-L-tyrosine + H2O2 = [thyroglobulin]-L-thyroxine + [thyroglobulin]-dehydroalanine + 2 H2O [RHEA:48964]
  [thyroglobulin]-3-iodo-L-tyrosine + [thyroglobulin]-3,5-diiodo-L-tyrosine + H2O2 = [thyroglobulin]-3,3',5-triiodo-L-thyronine + [thyroglobulin]-dehydroalanine + 2 H2O [RHEA:48968]
Member: iodide peroxidase (EC 1.11.1.8). Genes: TPO (A0A8D2DUT4)
  [thyroglobulin]-3-iodo-L-tyrosine + [thyroglobulin]-3,5-diiodo-L-tyrosine + H2O2 = [thyroglobulin]-3,3',5-triiodo-L-thyronine + [thyroglobulin]-dehydroalanine + 2 H2O [RHEA:48968]
  [thyroglobulin]-L-tyrosine + iodide + H2O2 + H(+) = [thyroglobulin]-3-iodo-L-tyrosine + 2 H2O [RHEA:48956]
  2 iodide + H2O2 + 2 H(+) = diiodine + 2 H2O [RHEA:23336]
  2 [thyroglobulin]-3,5-diiodo-L-tyrosine + H2O2 = [thyroglobulin]-L-thyroxine + [thyroglobulin]-dehydroalanine + 2 H2O [RHEA:48964]
  [thyroglobulin]-3-iodo-L-tyrosine + iodide + H2O2 + H(+) = [thyroglobulin]-3,5-diiodo-L-tyrosine + 2 H2O [RHEA:48960]
